Path2Models BMID000000140573: Riboflavin metabolism
Organism: Coccidioides posadasii (strain C735)
11 reactions and 14 genes.
The model assigns no subsystems; reactions are grouped by the KEGG pathway of their KEGG reaction, so a group may be only a fragment of its pathway. Arrows are two-way because the pipeline did not curate directions.

1. Hydroquinone:oxygen oxidoreductase (MNXR15031_i), EC 1.14.18.1
   2 H2O + 2 1,4-benzoquinone ⇌ 2 hydroquinone + dioxygen  (intracellular)
   Genes: CPC735_001120 or CPC735_018390 or CPC735_043510
   KEGG R02363

2. ATP:FMN adenylyltransferase (MNXR55426_i), EC 2.7.7.2
   H(+) + ATP + flavin mononucleotide ⇌ diphosphate(3-) + FAD  (intracellular)
   Genes: CPC735_059440
   KEGG R00161

3. GTP 7,8-8,9-dihydrolase (diphosphate-forming) (MNXR2835_i), EC 3.5.4.25
   3 H2O + GTP ⇌ 2 H(+) + diphosphate(3-) + formate + 2,5-diamino-4-hydroxy-6-(5-phosphonatoribosylamino)pyrimidine(3-)  (intracellular)
   Genes: CPC735_025010
   KEGG R00425

4. 2,5-diamino-6-(5-phospho-D-ribitylamino)pyrimidin-4(3H)-one:NAD+ 1'-oxidoreductase (MNXR1792_i), EC 1.1.1.302
   H(+) + NADH(2-) + 2,5-diamino-4-hydroxy-6-(5-phosphonatoribosylamino)pyrimidine(3-) ⇌ 2,5-diamino-6-(1-D-ribitylamino)pyrimidin-4(3H)-one 5'-phosphate + NAD(+)  (intracellular)
   Genes: CPC735_061800
   KEGG R09375

5. 2,5-diamino-6-(5-phospho-D-ribitylamino)pyrimidin-4(3H)-one:NADP+ 1'-oxidoreductase (MNXR1793_i), EC 1.1.1.302
   H(+) + NADPH + 2,5-diamino-4-hydroxy-6-(5-phosphonatoribosylamino)pyrimidine(3-) ⇌ 2,5-diamino-6-(1-D-ribitylamino)pyrimidin-4(3H)-one 5'-phosphate + NADP(+)  (intracellular)
   Genes: CPC735_061800
   KEGG R09376

6. D-ribulose 5-phosphate formate-lyase (L-3,4-dihydroxybutan-2-one 4-phosphate-forming) (MNXR55201_i), EC 4.1.99.12
   H(+) + 1-deoxy-L-glycero-tetrulose 4-phosphate + formate ⇌ D-ribulose 5-phosphate(2-)  (intracellular)
   Genes: CPC735_048100
   KEGG R07281

7. riboflavin-5-phosphate phosphohydrolase (acid optimum) (MNXR54973_i), EC 3.1.3.-, 3.1.3.2
   H2O + flavin mononucleotide ⇌ riboflavin + phosphate  (intracellular)
   Genes: CPC735_010860 or CPC735_028980 or CPC735_037270 or CPC735_067180
   KEGG R00548

8. ATP:riboflavin 5'-phosphotransferase (MNXR55877_i), EC 2.7.1.26
   H(+) + flavin mononucleotide + ADP ⇌ riboflavin + ATP  (intracellular)
   Genes: CPC735_053470
   KEGG R00549

9. 6,7-Dimethyl-8-(1-D-ribityl)lumazine:6,7-dimethyl-8-(1-D-ribityl)lumazine 2,3-butanediyltransferase (MNXR4584_i), EC 2.5.1.9
   H(+) + riboflavin + 5-amino-6-(D-ribitylamino)uracil ⇌ H(+) + 2 6,7-dimethyl-8-(1-D-ribityl)lumazine  (intracellular)
   Genes: CPC735_007230
   KEGG R00066

10. 5-amino-6-(D-ribitylamino)uracil butanedionetransferase (MNXR55878_i), EC 2.5.1.78, 2.5.1.9
   H(+) + 6,7-dimethyl-8-(1-D-ribityl)lumazine + 2 H2O + phosphate ⇌ H(+) + 1-deoxy-L-glycero-tetrulose 4-phosphate + 5-amino-6-(D-ribitylamino)uracil  (intracellular)
   Genes: CPC735_000680
   KEGG R04457

11. CTP:riboflavin 5'-phosphotransferase (MNXR57281_i), EC 2.7.1.161
   H(+) + CDP + flavin mononucleotide ⇌ riboflavin + CTP(3-)  (intracellular)
   Genes: CPC735_053470
   KEGG R08574

Genes: CPC735_048100, CPC735_001120, CPC735_018390, CPC735_043510, CPC735_059440, CPC735_010860, CPC735_028980, CPC735_037270, CPC735_067180, CPC735_053470, CPC735_025010, CPC735_000680, CPC735_007230, CPC735_061800